trans-4-hydroxy-L-proline degradation I in Paragemmobacter aquarius
Subsystem of Gemmobacter-aquarius (paromita98/RECONSTRUCTION-OF-GENOME-SCALE-METABOLIC-MODEL), a genome-scale metabolic model of Paragemmobacter aquarius. It holds 3 reactions and 4 genes.

1. 4-Hydroxy-L-glutamate:2-oxoglutarate aminotransferase (rxn02339_c0), EC 2.6.1.23
   2-Oxoglutarate + 4-Hydroxy-L-glutamate <=> L-Glutamate + 4-Hydroxy-2-oxoglutarate  (cytosol)
   Genes: NZ_CP028918_1_2468764_2468006

2. L-erythro-4-Hydroxyglutamate:2-oxoglutarate aminotransferase (rxn15507_c0), EC 2.6.1.1
   2-Oxoglutarate + (2S,4R)-2-amino-4-hydroxypentanedioate <=> L-Glutamate + (2R)-2-hydroxy-4-oxopentanedioate  (cytosol)
   Genes: NZ_CP028918_1_2445599_2446780 or NZ_CP028918_1_2468764_2468006 or NZ_CP028918_1_351560_352732

3. D-4-Hydroxy-2-oxoglutarate glyoxylate-lyase (rxn15044_c0), EC 4.1.1.112, 4.1.1.3, 7.2.4.2
   (2R)-2-hydroxy-4-oxopentanedioate <=> Pyruvate + Glyoxalate  (cytosol)
   Genes: NZ_CP028918_1_889833_886393